EMBL GEMs Polynucleobacter necessarius STIR1: Pentose phosphate pathway
Organism: Polynucleobacter necessarius STIR1
7 reactions and 6 genes.
The model file names no subsystems; reactions are grouped by the subsystem or pathway that their identifiers have in BiGG, VMH, KEGG or MetaCyc, so a group may be only a fragment of its pathway.

- Sedoheptulose 1,7-bisphosphate <-> Dihydroxyacetone phosphate + D-Erythrose 4-phosphate in the cytosol. Sedoheptulose 1,7-bisphosphate D-glyceraldehyde-3-phosphate-lyase (EC 4.1.2.13), encoded by WP_012358374.1.
- Glyceraldehyde 3-phosphate + Sedoheptulose 7-phosphate <-> D-Erythrose 4-phosphate + D-Fructose 6-phosphate in the cytosol. Transaldolase (EC 2.2.1.2), encoded by WP_012357688.1.
- D-Erythrose 4-phosphate + D-Xylulose 5-phosphate <-> D-Fructose 6-phosphate + Glyceraldehyde 3-phosphate in the cytosol. Transketolase (EC 2.2.1.1), encoded by WP_012357311.1.
- Alpha-D-Ribose 5-phosphate + D-Xylulose 5-phosphate <-> Glyceraldehyde 3-phosphate + Sedoheptulose 7-phosphate in the cytosol. Transketolase (EC 2.2.1.1), encoded by WP_012357311.1.
- D-Glucose 6-phosphate <-> Beta D glucose 6 phosphate in the cytosol. Glucose 6 phosphate isomerase (EC 5.3.1.9), encoded by WP_012357764.1.
- Alpha-D-Ribose 5-phosphate <-> D-Ribulose 5-phosphate in the cytosol. Ribose-5-phosphate isomerase (EC 5.3.1.6), encoded by WP_012357689.1.
- D-Ribulose 5-phosphate <-> D-Xylulose 5-phosphate in the cytosol. Ribulose 5-phosphate 3-epimerase (EC 5.1.3.1), encoded by WP_012357239.1.

Genes: WP_012358374.1, WP_012357764.1, WP_012357239.1, WP_012357689.1, WP_012357688.1, WP_012357311.1